Organism: Thermocatellispora tengchongensis. Proteins placed by automatic annotation (unreviewed entries).

Sub-pathway: CO(2) and formate from oxalate
Step 1 of 2: formyl-CoA transferase (EC 2.8.3.16). Genes: frc (HNP84_007729, A0A840PGN4)
  formyl-CoA + oxalate = oxalyl-CoA + formate [RHEA:16545]

Pathway: oxalate degradation (metabolic intermediate degradation) in Thermocatellispora tengchongensis.
